Lipoic acid metabolism - Nicotiana tomentosiformis
KEGG pathway nto00785
Organism: Nicotiana tomentosiformis (Eukaryotes > Plants > Eudicots > Nightshade family)
Derived from the reference map by orthology, which does not show that the pathway is active here.
Class: Metabolism > Metabolism of cofactors and vitamins

[Pyruvate oxidation, pyruvate => acetyl-CoA (module M00307, complete in this genome)]
1. Pyruvate + Thiamin diphosphate => 2-(alpha-Hydroxyethyl)thiamine diphosphate. Pyruvate + Thiamin diphosphate <=> 2-(alpha-Hydroxyethyl)thiamine diphosphate + CO2 (R00014, EC 1.2.4.1). Catalysed by pyruvate dehydrogenase E1 component subunit alpha: 104115119, 104087631, 104106010, 104113919; pyruvate dehydrogenase E1 component subunit beta: 104089851, 104108270, 104106177, 104120301, 104115510.
2. 2-(alpha-Hydroxyethyl)thiamine diphosphate + Enzyme N6-(lipoyl)lysine <=> [Dihydrolipoyllysine-residue acetyltransferase] S-acetyldihydrolipoyllysine + Thiamin diphosphate (R03270, EC 1.2.4.1). Catalysed by pyruvate dehydrogenase E1 component subunit alpha: 104115119, 104087631, 104106010, 104113919; pyruvate dehydrogenase E1 component subunit beta: 104089851, 104108270, 104106177, 104120301, 104115510.
3. [Dihydrolipoyllysine-residue acetyltransferase] S-acetyldihydrolipoyllysine => Acetyl-CoA + Enzyme N6-(dihydrolipoyl)lysine. Acetyl-CoA + Enzyme N6-(dihydrolipoyl)lysine <=> CoA + [Dihydrolipoyllysine-residue acetyltransferase] S-acetyldihydrolipoyllysine (R02569, EC 2.3.1.12). Catalysed by pyruvate dehydrogenase E2 component (dihydrolipoyllysine-residue acetyltransferase): 104119381, 104097323, 104108652, 104114888, 104121152, 104098084.
* Alternative to steps 1-3: Pyruvate => Acetyl-CoA. Pyruvate + CoA + NAD+ <=> Acetyl-CoA + CO2 + NADH + H+ (R00209, EC 1.2.1.104). Catalysed by pyruvate dehydrogenase E1 component subunit alpha: 104115119, 104087631, 104106010, 104113919; pyruvate dehydrogenase E1 component subunit beta: 104089851, 104108270, 104106177, 104120301, 104115510; dihydrolipoyl dehydrogenase: 104091597, 104102072, 104090358, 104087490, 104098841; pyruvate dehydrogenase E2 component (dihydrolipoyllysine-residue acetyltransferase): 104119381, 104097323, 104108652, 104114888, 104121152, 104098084.
4. Enzyme N6-(dihydrolipoyl)lysine <=> Enzyme N6-(lipoyl)lysine. Enzyme N6-(dihydrolipoyl)lysine + NAD+ <=> Enzyme N6-(lipoyl)lysine + NADH + H+ (R07618, EC 1.8.1.4). Catalysed by dihydrolipoyl dehydrogenase: 104091597, 104102072, 104090358, 104087490, 104098841.

[Lipoic acid biosynthesis, plants and bacteria, octanoyl-ACP => dihydrolipoyl-E2/H (module M00881, complete in this genome)]
1. Octanoyl-[acp] => [Lipoyl-carrier protein E2]-N6-octanoyl-L-lysine. Octanoyl-[acp] + Lipoyl-carrier protein E2 <=> [Lipoyl-carrier protein E2]-N6-octanoyl-L-lysine + Acyl-carrier protein (R12427, EC 2.3.1.181). Catalysed by lipoyl(octanoyl) transferase: 104108642.
2. [Lipoyl-carrier protein E2]-N6-octanoyl-L-lysine => Enzyme N6-(dihydrolipoyl)lysine. [Lipoyl-carrier protein E2]-N6-octanoyl-L-lysine + [Fe-S] cluster scaffold protein carrying a [4Fe-4S]2+ cluster + 2 S-Adenosyl-L-methionine + 2 Reduced [2Fe-2S] ferredoxin + 8 H+ <=> Enzyme N6-(dihydrolipoyl)lysine + [Fe-S] cluster scaffold protein + 2 Hydrogen sulfide + 4 Fe2+ + 2 L-Methionine + 2 5'-Deoxyadenosine + 2 Oxidized [2Fe-2S] ferredoxin (R12423, EC 2.8.1.8). Catalysed by lipoyl synthase: 104085037, 104113247, 104098692, 104119114.
3. From the substrate of step 1: Octanoyl-[acp] => [Glycine cleavage system H]-N6-octanoyl-L-lysine. Octanoyl-[acp] + Glycine cleavage system H <=> [Glycine cleavage system H]-N6-octanoyl-L-lysine + Acyl-carrier protein (R12428, EC 2.3.1.181). Catalysed by lipoyl(octanoyl) transferase: 104108642; lipoyl(octanoyl) transferase 2: 104090702.
4. [Glycine cleavage system H]-N6-octanoyl-L-lysine => Dihydrolipoylprotein. [Glycine cleavage system H]-N6-octanoyl-L-lysine + [Fe-S] cluster scaffold protein carrying a [4Fe-4S]2+ cluster + 2 S-Adenosyl-L-methionine + 2 Reduced [2Fe-2S] ferredoxin + 8 H+ <=> Dihydrolipoylprotein + [Fe-S] cluster scaffold protein + 2 Hydrogen sulfide + 4 Fe2+ + 2 L-Methionine + 2 5'-Deoxyadenosine + 2 Oxidized [2Fe-2S] ferredoxin (R12424, EC 2.8.1.8). Catalysed by lipoyl synthase: 104085037, 104113247, 104098692, 104119114.

[Glycine cleavage system (module M00621, complete in this genome)]
1. Glycine + Lipoylprotein <=> [Protein]-S8-aminomethyldihydrolipoyllysine + CO2 (R03425, EC 1.4.4.2). Catalysed by glycine cleavage system P protein (glycine dehydrogenase): 104112706.
2. [Protein]-S8-aminomethyldihydrolipoyllysine + Tetrahydrofolate <=> Dihydrolipoylprotein + 5,10-Methylenetetrahydrofolate + Ammonia (R04125, EC 2.1.2.10). Catalysed by glycine cleavage system T protein (aminomethyltransferase): 104088159.
3. Dihydrolipoylprotein <=> Lipoylprotein. Dihydrolipoylprotein + NAD+ <=> Lipoylprotein + NADH + H+ (R03815, EC 1.8.1.4). Catalysed by dihydrolipoyl dehydrogenase: 104091597, 104102072, 104090358, 104087490, 104098841.
4. From the substrate of step 2: Glycine + Tetrahydrofolate => Ammonia + 5,10-Methylenetetrahydrofolate. Glycine + Tetrahydrofolate + NAD+ <=> 5,10-Methylenetetrahydrofolate + Ammonia + CO2 + NADH + H+ (R01221, EC 1.4.1.27). Catalysed by glycine cleavage system P protein (glycine dehydrogenase): 104112706; dihydrolipoyl dehydrogenase: 104091597, 104102072, 104090358, 104087490, 104098841; glycine cleavage system T protein (aminomethyltransferase): 104088159; glycine cleavage system H protein: 104089813, 104090387, 104108258, 104115266.

[Further reactions]
* Links Enzyme N6-(dihydrolipoyl)lysine + 2-Methylpropanoyl-CoA and [Dihydrolipoyllysine-residue (2-methylpropanoyl)transferase] S-(2-methylpropanoyl)dihydrolipoyllysine. 2-Methylpropanoyl-CoA + Enzyme N6-(dihydrolipoyl)lysine <=> CoA + [Dihydrolipoyllysine-residue (2-methylpropanoyl)transferase] S-(2-methylpropanoyl)dihydrolipoyllysine (R02662, EC 2.3.1.168). Catalysed by 2-oxoisovalerate dehydrogenase E2 component (dihydrolipoyl transacylase): 104113648.
* Links Enzyme N6-(dihydrolipoyl)lysine + (S)-2-Methylbutanoyl-CoA and [Dihydrolipoyllysine-residue (2-methylpropanoyl)transferase] S-(2-methylbutanoyl)dihydrolipoyllysine. (S)-2-Methylbutanoyl-CoA + Enzyme N6-(dihydrolipoyl)lysine <=> CoA + [Dihydrolipoyllysine-residue (2-methylpropanoyl)transferase] S-(2-methylbutanoyl)dihydrolipoyllysine (R03174, EC 2.3.1.168). Catalysed by 2-oxoisovalerate dehydrogenase E2 component (dihydrolipoyl transacylase): 104113648.
* Links Enzyme N6-(dihydrolipoyl)lysine + 3-Methylbutanoyl-CoA and [Dihydrolipoyllysine-residue (2-methylpropanoyl)transferase] S-(3-methylbutanoyl)dihydrolipoyllysine. 3-Methylbutanoyl-CoA + Enzyme N6-(dihydrolipoyl)lysine <=> CoA + [Dihydrolipoyllysine-residue (2-methylpropanoyl)transferase] S-(3-methylbutanoyl)dihydrolipoyllysine (R04097, EC 2.3.1.168). Catalysed by 2-oxoisovalerate dehydrogenase E2 component (dihydrolipoyl transacylase): 104113648.
* 2-Oxoglutarate + Thiamin diphosphate => 3-Carboxy-1-hydroxypropyl-ThPP. 2-Oxoglutarate + Thiamin diphosphate <=> 3-Carboxy-1-hydroxypropyl-ThPP + CO2 (R00621, EC 1.2.4.2). Catalysed by 2-oxoglutarate dehydrogenase E1 component: 104095375, 104116207.
* 3-Carboxy-1-hydroxypropyl-ThPP + Enzyme N6-(lipoyl)lysine <=> [Dihydrolipoyllysine-residue succinyltransferase] S-succinyldihydrolipoyllysine + Thiamin diphosphate (R03316, EC 1.2.4.2). Catalysed by 2-oxoglutarate dehydrogenase E1 component: 104095375, 104116207.
* Links Thiamin diphosphate + 3-Methyl-2-oxobutanoic acid and 2-Methyl-1-hydroxypropyl-ThPP. 3-Methyl-2-oxobutanoic acid + Thiamin diphosphate <=> 2-Methyl-1-hydroxypropyl-ThPP + CO2 (R07599, EC 1.2.4.4). Catalysed by 2-oxoisovalerate dehydrogenase E1 component subunit alpha: 104120192, 104116455, 104117239, 104120193, 104106865; 2-oxoisovalerate dehydrogenase E1 component subunit beta: 104098958, 104100658.
* Links 2-Methyl-1-hydroxypropyl-ThPP + Enzyme N6-(lipoyl)lysine and Thiamin diphosphate + [Dihydrolipoyllysine-residue (2-methylpropanoyl)transferase] S-(2-methylpropanoyl)dihydrolipoyllysine. 2-Methyl-1-hydroxypropyl-ThPP + Enzyme N6-(lipoyl)lysine <=> [Dihydrolipoyllysine-residue (2-methylpropanoyl)transferase] S-(2-methylpropanoyl)dihydrolipoyllysine + Thiamin diphosphate (R07600, EC 1.2.4.4). Catalysed by 2-oxoisovalerate dehydrogenase E1 component subunit alpha: 104120192, 104116455, 104117239, 104120193, 104106865; 2-oxoisovalerate dehydrogenase E1 component subunit beta: 104098958, 104100658.
* Links Thiamin diphosphate + 4-Methyl-2-oxopentanoate and 3-Methyl-1-hydroxybutyl-ThPP. 4-Methyl-2-oxopentanoate + Thiamin diphosphate <=> 3-Methyl-1-hydroxybutyl-ThPP + CO2 (R07601, EC 1.2.4.4). Catalysed by 2-oxoisovalerate dehydrogenase E1 component subunit alpha: 104120192, 104116455, 104117239, 104120193, 104106865; 2-oxoisovalerate dehydrogenase E1 component subunit beta: 104098958, 104100658.
* Links 3-Methyl-1-hydroxybutyl-ThPP + Enzyme N6-(lipoyl)lysine and Thiamin diphosphate + [Dihydrolipoyllysine-residue (2-methylpropanoyl)transferase] S-(3-methylbutanoyl)dihydrolipoyllysine. 3-Methyl-1-hydroxybutyl-ThPP + Enzyme N6-(lipoyl)lysine <=> [Dihydrolipoyllysine-residue (2-methylpropanoyl)transferase] S-(3-methylbutanoyl)dihydrolipoyllysine + Thiamin diphosphate (R07602, EC 1.2.4.4). Catalysed by 2-oxoisovalerate dehydrogenase E1 component subunit alpha: 104120192, 104116455, 104117239, 104120193, 104106865; 2-oxoisovalerate dehydrogenase E1 component subunit beta: 104098958, 104100658.
* Links Thiamin diphosphate + (S)-3-Methyl-2-oxopentanoic acid and 2-Methyl-1-hydroxybutyl-ThPP. (S)-3-Methyl-2-oxopentanoic acid + Thiamin diphosphate <=> 2-Methyl-1-hydroxybutyl-ThPP + CO2 (R07603, EC 1.2.4.4). Catalysed by 2-oxoisovalerate dehydrogenase E1 component subunit alpha: 104120192, 104116455, 104117239, 104120193, 104106865; 2-oxoisovalerate dehydrogenase E1 component subunit beta: 104098958, 104100658.
* Links 2-Methyl-1-hydroxybutyl-ThPP + Enzyme N6-(lipoyl)lysine and Thiamin diphosphate + [Dihydrolipoyllysine-residue (2-methylpropanoyl)transferase] S-(2-methylbutanoyl)dihydrolipoyllysine. 2-Methyl-1-hydroxybutyl-ThPP + Enzyme N6-(lipoyl)lysine <=> [Dihydrolipoyllysine-residue (2-methylpropanoyl)transferase] S-(2-methylbutanoyl)dihydrolipoyllysine + Thiamin diphosphate (R07604, EC 1.2.4.4). Catalysed by 2-oxoisovalerate dehydrogenase E1 component subunit alpha: 104120192, 104116455, 104117239, 104120193, 104106865; 2-oxoisovalerate dehydrogenase E1 component subunit beta: 104098958, 104100658.
* [Dihydrolipoyllysine-residue succinyltransferase] S-glutaryldihydrolipoyllysine => Enzyme N6-(dihydrolipoyl)lysine + Glutaryl-CoA. Glutaryl-CoA + Enzyme N6-(dihydrolipoyl)lysine <=> CoA + [Dihydrolipoyllysine-residue succinyltransferase] S-glutaryldihydrolipoyllysine (R02571, EC 2.3.1.61). Catalysed by 2-oxoglutarate dehydrogenase E2 component (dihydrolipoamide succinyltransferase): 104100129, 104095322.
* [Dihydrolipoyllysine-residue succinyltransferase] S-succinyldihydrolipoyllysine => Succinyl-CoA + Enzyme N6-(dihydrolipoyl)lysine. Succinyl-CoA + Enzyme N6-(dihydrolipoyl)lysine <=> CoA + [Dihydrolipoyllysine-residue succinyltransferase] S-succinyldihydrolipoyllysine (R02570, EC 2.3.1.61). Catalysed by 2-oxoglutarate dehydrogenase E2 component (dihydrolipoamide succinyltransferase): 104100129, 104095322.

[Modules complete in this genome]
* Glycine cleavage system (M00621)
* Pyruvate oxidation, pyruvate => acetyl-CoA (M00307)
* Lipoic acid biosynthesis, plants and bacteria, octanoyl-ACP => dihydrolipoyl-E2/H (M00881)
* Lipoic acid biosynthesis, eukaryotes, octanoyl-ACP => dihydrolipoyl-H (M00882)
